Glycerophospholipid metabolism in Blautia schinkii DSM 10518
Subsystem of EMBL GEMs Blautia schinkii DSM 10518, a genome-scale metabolic model of Blautia schinkii DSM 10518. It holds 101 reactions and 14 genes.
The model file names no subsystems; reactions are grouped by the subsystem or pathway that their identifiers have in BiGG, VMH, KEGG or MetaCyc, so a group may be only a fragment of its pathway.

reaction | equation | compartment | EC | gene rule | PMID
2AGPEAT141: 2-acyl-glycerophospho-ethanolamine acyltransferase (n-C14:1) | 2-Acyl-sn-glycero-3-phosphoethanolamine (n-C14:1) + ATP + Tetradecenoate (n-C14:1) → AMP + Phosphatidylethanolamine (ditetradec-7-enoyl, n-C14:1) + Diphosphate | cytosol | - | - | -
ACPPAT141: Acyl-(acyl carrier protein):phosphate acyltransferase (C14:1) | H+ + Phosphate + Cis-tetradec-7-enoyl-[acyl-carrier protein] (n-C14:1) → Acyl carrier protein + Tetradecanoyl-phosphate (n-C14:1) | cytosol | - | - | -
APG3PAT141: Acyl-phosphate:glycerol-3-phosphate acyltransferase (C14:1) | Glycerol 3-phosphate + Tetradecanoyl-phosphate (n-C14:1) → 1-tetradec-7-enoyl-sn-glycerol 3-phosphate + H+ + Phosphate | cytosol | - | WP_084171686.1 | -
AGPAT141: 1-tetradec-7-enoyl-sn-glycerol 3-phosphate O-acyltransferase (n-C14:1) | 1-tetradec-7-enoyl-sn-glycerol 3-phosphate + Cis-tetradec-7-enoyl-[acyl-carrier protein] (n-C14:1) → Acyl carrier protein + 1,2-ditetradec-7-enoyl-sn-glycerol 3-phosphate | cytosol | 2.3.1.51 | - | -
DASYN141: CDP-diacylglycerol synthetase (n-C14:1) | CTP + H+ + 1,2-ditetradec-7-enoyl-sn-glycerol 3-phosphate → CDP-1,2-ditetradec-7-enoylglycerol + Diphosphate | cytosol | 2.7.7.41 | WP_044945214.1 | -
PGSA141: Phosphatidylglycerol synthase (n-C14:1) | CDP-1,2-ditetradec-7-enoylglycerol + Glycerol 3-phosphate → CMP + H+ + Phosphatidylglycerophosphate (ditetradec-7-enoyl, n-C14:1) | cytosol | - | WP_044939555.1 | -
PGPP141: Phosphatidylglycerol phosphate phosphatase (n-C14:1) | H2O + Phosphatidylglycerophosphate (ditetradec-7-enoyl, n-C14:1) → Phosphatidylglycerol (ditetradec-7-enoyl, n-C14:1) + Phosphate | cytosol | - | - | -
ALR4x: Aldose reductase (acetol) | Acetol + H+ + NADH → (R)-Propane-1,2-diol + NAD+ | cytosol | - | WP_044937498.1 | -
DAGK160: Diacylglycerol kinase (n-C16:0) | 1,2-Diacyl-sn-glycerol (dihexadecanoyl, n-C16:0) + ATP → ADP + H+ + 1,2-dihexadecanoyl-sn-glycerol 3-phosphate | cytosol | 2.7.1.107 | - | -
DASYN160: CDP-diacylglycerol synthetase (n-C16:0) | CTP + H+ + 1,2-dihexadecanoyl-sn-glycerol 3-phosphate → CDP-1,2-dihexadecanoylglycerol + Diphosphate | cytosol | 2.7.7.41 | WP_044943518.1 or WP_044945214.1 | -
PGSA160: Phosphatidylglycerol synthase (n-C16:0) | CDP-1,2-dihexadecanoylglycerol + Glycerol 3-phosphate → CMP + H+ + Phosphatidylglycerophosphate (dihexadecanoyl, n-C16:0) | cytosol | 2.7.8.5 | WP_044939555.1 or WP_044948082.1 | -
PGPP160: Phosphatidylglycerol phosphate phosphatase (n-C16:0) | H2O + Phosphatidylglycerophosphate (dihexadecanoyl, n-C16:0) → Phosphatidylglycerol (dihexadecanoyl, n-C16:0) + Phosphate | cytosol | 3.1.3.27 | - | -
PSSA160: Phosphatidylserine syntase (n-C16:0) | CDP-1,2-dihexadecanoylglycerol + L-Serine → CMP + H+ + Phosphatidylserine (dihexadecanoyl, n-C16:0) | cytosol | 2.7.8.8 | WP_044947789.1 | -
PSD160: Phosphatidylserine decarboxylase (n-C16:0) | H+ + Phosphatidylserine (dihexadecanoyl, n-C16:0) → CO2 + Phosphatidylethanolamine (dihexadecanoyl, n-C16:0) | cytosol | 4.1.1.65 | WP_044947790.1 | -
DAGK180: Diacylglycerol kinase (n-C18:0) | 1,2-Diacyl-sn-glycerol (dioctadecanoyl, n-C18:0) + ATP → ADP + H+ + 1,2-dioctadecanoyl-sn-glycerol 3-phosphate | cytosol | - | - | -
DASYN180: CDP-diacylglycerol synthetase (n-C18:0) | CTP + H+ + 1,2-dioctadecanoyl-sn-glycerol 3-phosphate → CDP-1,2-dioctadecanoylglycerol + Diphosphate | cytosol | 2.7.7.41 | WP_044943518.1 or WP_044945214.1 | -
PGSA180: Phosphatidylglycerol synthase (n-C18:0) | CDP-1,2-dioctadecanoylglycerol + Glycerol 3-phosphate → CMP + H+ + Phosphatidylglycerophosphate (dioctadecanoyl, n-C18:0) | cytosol | 2.7.8.5 | WP_044939555.1 or WP_044948082.1 | -
PGPP180: Phosphatidylglycerol phosphate phosphatase (n-C18:0) | H2O + Phosphatidylglycerophosphate (dioctadecanoyl, n-C18:0) → Phosphatidylglycerol (dioctadecanoyl, n-C18:0) + Phosphate | cytosol | 3.1.3.27 | - | -
PSSA180: Phosphatidylserine syntase (n-C18:0) | CDP-1,2-dioctadecanoylglycerol + L-Serine → CMP + H+ + Phosphatidylserine (dioctadecanoyl, n-C18:0) | cytosol | 2.7.8.8 | WP_044947789.1 | -
PSD180: Phosphatidylserine decarboxylase (n-C18:0) | H+ + Phosphatidylserine (dioctadecanoyl, n-C18:0) → CO2 + Phosphatidylethanolamine (dioctadecanoyl, n-C18:0) | cytosol | 4.1.1.65 | WP_044947790.1 | -
GPDDA4: Glycerophosphodiester phosphodiesterase (Glycerophosphoglycerol) | Glycerophosphoglycerol + H2O → Glycerol + Glycerol 3-phosphate + H+ | cytosol | 3.1.4.46 | WP_044947231.1 | -
G3PAT120: Glycerol-3-phosphate acyltransferase (C12:0) | Dodecanoyl-ACP (n-C12:0ACP) + Glycerol 3-phosphate → 1-dodecanoyl-sn-glycerol 3-phosphate + Acyl carrier protein | cytosol | 2.3.1.15 | WP_044948020.1 | -
AGPAT120: 1-tetradecanoyl-sn-glycerol 3-phosphate O-acyltransferase (n-C12:0) | 1-dodecanoyl-sn-glycerol 3-phosphate + Dodecanoyl-ACP (n-C12:0ACP) → Acyl carrier protein + 1,2-didodecanoyl-sn-glycerol 3-phosphate | cytosol | 2.3.1.51 | WP_044941254.1 | -
DASYN120: CDP-diacylglycerol synthetase (n-C12:0) | CTP + H+ + 1,2-didodecanoyl-sn-glycerol 3-phosphate → CDP-1,2-didodecanoylglycerol + Diphosphate | cytosol | 2.7.7.41 | WP_044943518.1 or WP_044945214.1 | -
PGSA120: Phosphatidylglycerol synthase (n-C12:0) | CDP-1,2-didodecanoylglycerol + Glycerol 3-phosphate → CMP + H+ + Phosphatidylglycerophosphate (didodecanoyl, n-C12:0) | cytosol | 2.7.8.5 | WP_044939555.1 or WP_044948082.1 | -
PGPP120: Phosphatidylglycerol phosphate phosphatase (n-C14:0) | H2O + Phosphatidylglycerophosphate (didodecanoyl, n-C12:0) → Phosphatidylglycerol (didodecanoyl, n-C12:0) + Phosphate | cytosol | 3.1.3.27 | - | -
PSSA120: Phosphatidylserine syntase (n-C12:0) | CDP-1,2-didodecanoylglycerol + L-Serine → CMP + H+ + Phosphatidylserine (didodecanoyl, n-C12:0) | cytosol | 2.7.8.8 | WP_044947789.1 | -
PSD120: Phosphatidylserine decarboxylase (n-C12:0) | H+ + Phosphatidylserine (didodecanoyl, n-C12:0) → CO2 + Phosphatidylethanolamine (didodecanoyl, n-C12:0) | cytosol | 4.1.1.65 | WP_044947790.1 | -
G3PAT140: Glycerol-3-phosphate acyltransferase (C14:0) | Glycerol 3-phosphate + Myristoyl-ACP (n-C14:0ACP) → 1-tetradecanoyl-sn-glycerol 3-phosphate + Acyl carrier protein | cytosol | 2.3.1.15 | WP_044948020.1 | -
AGPAT140: 1-tetradecanoyl-sn-glycerol 3-phosphate O-acyltransferase (n-C14:0) | 1-tetradecanoyl-sn-glycerol 3-phosphate + Myristoyl-ACP (n-C14:0ACP) → Acyl carrier protein + 1,2-ditetradecanoyl-sn-glycerol 3-phosphate | cytosol | 2.3.1.51 | WP_044941254.1 | -
DASYN140: CDP-diacylglycerol synthetase (n-C14:0) | CTP + H+ + 1,2-ditetradecanoyl-sn-glycerol 3-phosphate → CDP-1,2-ditetradecanoylglycerol + Diphosphate | cytosol | 2.7.7.41 | WP_044943518.1 or WP_044945214.1 | -
PGSA140: Phosphatidylglycerol synthase (n-C14:0) | CDP-1,2-ditetradecanoylglycerol + Glycerol 3-phosphate → CMP + H+ + Phosphatidylglycerophosphate (ditetradecanoyl, n-C14:0) | cytosol | - | WP_044939555.1 or WP_044948082.1 | -
PGPP140: Phosphatidylglycerol phosphate phosphatase (n-C14:0) | H2O + Phosphatidylglycerophosphate (ditetradecanoyl, n-C14:0) → Phosphatidylglycerol (ditetradecanoyl, n-C14:0) + Phosphate | cytosol | - | - | -
PSSA140: Phosphatidylserine syntase (n-C14:0) | CDP-1,2-ditetradecanoylglycerol + L-Serine → CMP + H+ + Phosphatidylserine (ditetradecanoyl, n-C14:0) | cytosol | - | WP_044947789.1 | -
PSD140: Phosphatidylserine decarboxylase (n-C14:0) | H+ + Phosphatidylserine (ditetradecanoyl, n-C14:0) → CO2 + Phosphatidylethanolamine (ditetradecanoyl, n-C14:0) | cytosol | - | WP_044947790.1 | -
G3PAT160: Glycerol-3-phosphate acyltransferase (C16:0) | Glycerol 3-phosphate + Palmitoyl-ACP (n-C16:0ACP) → 1-hexadecanoyl-sn-glycerol 3-phosphate + Acyl carrier protein | cytosol | 2.3.1.15 | WP_044948020.1 or WP_084171686.1 | -
AGPAT160: 1-hexadecanoyl-sn-glycerol 3-phosphate O-acyltransferase (n-C16:0) | 1-hexadecanoyl-sn-glycerol 3-phosphate + Palmitoyl-ACP (n-C16:0ACP) → Acyl carrier protein + 1,2-dihexadecanoyl-sn-glycerol 3-phosphate | cytosol | 2.3.1.51 | WP_044941254.1 | -
G3PAT161: Glycerol-3-phosphate acyltransferase (C16:1) | Glycerol 3-phosphate + Cis-hexadec-9-enoyl-[acyl-carrier protein] (n-C16:1) → 1-hexadec-9-enoyl-sn-glycerol 3-phosphate + Acyl carrier protein | cytosol | 2.3.1.15 | WP_044948020.1 or WP_084171686.1 | -
AGPAT161: 1-hexadec-7-enoyl-sn-glycerol 3-phosphate O-acyltransferase (n-C16:1) | 1-hexadec-9-enoyl-sn-glycerol 3-phosphate + Cis-hexadec-9-enoyl-[acyl-carrier protein] (n-C16:1) → Acyl carrier protein + 1,2-dihexadec-9-enoyl-sn-glycerol 3-phosphate | cytosol | 2.3.1.51 | WP_044941254.1 | -
DASYN161: CDP-diacylglycerol synthetase (n-C16:1) | CTP + H+ + 1,2-dihexadec-9-enoyl-sn-glycerol 3-phosphate → CDP-1,2-dihexadec-9-enoylglycerol + Diphosphate | cytosol | 2.7.7.41 | WP_044943518.1 or WP_044945214.1 | -
PGSA161: Phosphatidylglycerol synthase (n-C16:1) | CDP-1,2-dihexadec-9-enoylglycerol + Glycerol 3-phosphate → CMP + H+ + Phosphatidylglycerophosphate (dihexadec-9-enoyl, n-C16:1) | cytosol | 2.7.8.5 | WP_044939555.1 or WP_044948082.1 | -
PGPP161: Phosphatidylglycerol phosphate phosphatase (n-C16:1) | H2O + Phosphatidylglycerophosphate (dihexadec-9-enoyl, n-C16:1) → Phosphatidylglycerol (dihexadec-9-enoyl, n-C16:1) + Phosphate | cytosol | 3.1.3.27 | - | -
PSSA161: Phosphatidylserine syntase (n-C16:1) | CDP-1,2-dihexadec-9-enoylglycerol + L-Serine → CMP + H+ + Phosphatidylserine (dihexadec-9-enoyl, n-C16:1) | cytosol | 2.7.8.8 | WP_044947789.1 | -
PSD161: Phosphatidylserine decarboxylase (n-C16:1) | H+ + Phosphatidylserine (dihexadec-9-enoyl, n-C16:1) → CO2 + Phosphatidylethanolamine (dihexadec-9enoyl, n-C16:1) | cytosol | 4.1.1.65 | WP_044947790.1 | -
G3PAT180: Glycerol-3-phosphate acyltransferase (C18:0) | Glycerol 3-phosphate + Octadecanoyl-ACP (n-C18:0ACP) → 1-octadecanoyl-sn-glycerol 3-phosphate + Acyl carrier protein | cytosol | 2.3.1.15 | WP_044948020.1 or WP_084171686.1 | -
AGPAT180: 1-octadecanoyl-sn-glycerol 3-phosphate O-acyltransferase (n-C18:0) | 1-octadecanoyl-sn-glycerol 3-phosphate + Octadecanoyl-ACP (n-C18:0ACP) → Acyl carrier protein + 1,2-dioctadecanoyl-sn-glycerol 3-phosphate | cytosol | 2.3.1.51 | WP_044941254.1 | -
G3PAT181: Glycerol-3-phosphate acyltransferase (C18:1) | Glycerol 3-phosphate + Cis-octadec-11-enoyl-[acyl-carrier protein] (n-C18:1) → 1-octadec-11-enoyl-sn-glycerol 3-phosphate + Acyl carrier protein | cytosol | 2.3.1.15 | WP_044948020.1 or WP_084171686.1 | -
AGPAT181: 1-octadec-7-enoyl-sn-glycerol 3-phosphate O-acyltransferase (n-C18:1) | 1-octadec-11-enoyl-sn-glycerol 3-phosphate + Cis-octadec-11-enoyl-[acyl-carrier protein] (n-C18:1) → Acyl carrier protein + 1,2-dioctadec-11-enoyl-sn-glycerol 3-phosphate | cytosol | 2.3.1.51 | WP_044941254.1 | -
DASYN181: CDP-diacylglycerol synthetase (n-C18:1) | CTP + H+ + 1,2-dioctadec-11-enoyl-sn-glycerol 3-phosphate → CDP-1,2-dioctadec-11-enoylglycerol + Diphosphate | cytosol | 2.7.7.41 | WP_044943518.1 or WP_044945214.1 | -
PGSA181: Phosphatidylglycerol synthase (n-C18:1) | CDP-1,2-dioctadec-11-enoylglycerol + Glycerol 3-phosphate → CMP + H+ + Phosphatidylglycerophosphate (dioctadec-11-enoyl, n-C18:1) | cytosol | 2.7.8.5 | WP_044939555.1 or WP_044948082.1 | -
PGPP181: Phosphatidylglycerol phosphate phosphatase (n-C18:1) | H2O + Phosphatidylglycerophosphate (dioctadec-11-enoyl, n-C18:1) → Phosphatidylglycerol (dioctadec-11-enoyl, n-C18:1) + Phosphate | cytosol | 3.1.3.27 | - | -
G3PD1: Glycerol-3-phosphate dehydrogenase (NAD) | Glycerol 3-phosphate + NAD+ ⇌ Dihydroxyacetone phosphate + H+ + NADH | cytosol | 1.1.1.94 | WP_044942541.1 | -
LPLIPAL2A140: Lysophospholipase L2 (2-acylglycerophosphotidate, n-C14:0) | 2-tetradecanoyl-sn-glycerol 3-phosphate + H2O → Glycerol 3-phosphate + 2 H+ + Tetradecanoate (n-C14:0) | cytosol | 3.1.1.5 | - | -
LPLIPAL2A161: Lysophospholipase L2 (2-acylglycerophosphotidate, n-C16:1) | 2-hexadec-9-enoyl-sn-glycerol 3-phosphate + H2O → Glycerol 3-phosphate + 2 H+ + Hexadecenoate (n-C16:1) | cytosol | - | - | -
LPLIPAL2E140: Lysophospholipase L2 (2-acylglycerophosphoethanolamine, n-C14:0) | 2-Acyl-sn-glycero-3-phosphoethanolamine (n-C14:0) + H2O → Sn-Glycero-3-phosphoethanolamine + H+ + Tetradecanoate (n-C14:0) | cytosol | - | - | -
GPDDA2: Glycerophosphodiester phosphodiesterase (Glycerophosphoethanolamine) | Sn-Glycero-3-phosphoethanolamine + H2O → Ethanolamine + Glycerol 3-phosphate + H+ | cytosol | 3.1.4.46 | WP_044947231.1 | -
LPLIPAL2E160: Lysophospholipase L2 (2-acylglycerophosphoethanolamine, n-C16:0) | 2-Acyl-sn-glycero-3-phosphoethanolamine (n-C16:0) + H2O → Sn-Glycero-3-phosphoethanolamine + H+ + Hexadecanoate (n-C16:0) | cytosol | 3.1.1.5 | WP_044939972.1 | -
LPLIPAL2E161: Lysophospholipase L2 (2-acylglycerophosphoethanolamine, n-C16:1) | 2-Acyl-sn-glycero-3-phosphoethanolamine (n-C16:1) + H2O → Sn-Glycero-3-phosphoethanolamine + H+ + Hexadecenoate (n-C16:1) | cytosol | - | - | -
LPLIPAL2E180: Lysophospholipase L2 (2-acylglycerophosphoethanolamine, n-C18:0) | 2-Acyl-sn-glycero-3-phosphoethanolamine (n-C18:0) + H2O → Sn-Glycero-3-phosphoethanolamine + H+ + Octadecanoate (n-C18:0) | cytosol | 3.1.1.5 | WP_044939972.1 | -
PGPP120pp: Phosphatidylglycerol phosphate phosphatase (periplasm, n-C14:0) | H2O + Phosphatidylglycerophosphate (didodecanoyl, n-C12:0) → Phosphatidylglycerol (didodecanoyl, n-C12:0) + Phosphate | periplasm | 3.1.3.27 | - | -
CLPNS120pp: Cardiolipin synthase (periplasmic, n-C12:0) | 2 Phosphatidylglycerol (didodecanoyl, n-C12:0) ⇌ Cardiolipin (tetradodecanoyl, n-C12:0) + Glycerol | periplasm | - | WP_044942874.1 | -
CLPNH120pp: Cardiolipin hydrolase (periplasm, n-C12:0) | Cardiolipin (tetradodecanoyl, n-C12:0) + H2O → H+ + 1,2-didodecanoyl-sn-glycerol 3-phosphate + Phosphatidylglycerol (didodecanoyl, n-C12:0) | periplasm | - | - | -
PLIPA2A120pp: Phospholipase A2 (phosphatidate, n-C12:0) (periplasm) | H2O + 1,2-didodecanoyl-sn-glycerol 3-phosphate → 1-dodecanoyl-sn-glycerol 3-phosphate + Dodecanoate (n-C12:0) + H+ | periplasm | 3.1.1.4 | - | -
LPLIPAL1A120pp: Lysophospholipase L1 (2-acylglycerophosphotidate, n-C12:0) (periplasm) | 1-dodecanoyl-sn-glycerol 3-phosphate + H2O → Dodecanoate (n-C12:0) + Glycerol 3-phosphate + H+ | periplasm | 3.1.1.5 | - | -
CLPNS140pp: Cardiolipin synthase (periplasmic, n-C14:0) | 2 Phosphatidylglycerol (ditetradecanoyl, n-C14:0) ⇌ Cardiolipin (tetratetradecanoyl, n-C14:0) + Glycerol | periplasm | - | WP_044942874.1 | -
CLPNH140pp: Cardiolipin hydrolase (periplasm, n-C14:0) | Cardiolipin (tetratetradecanoyl, n-C14:0) + H2O → H+ + 1,2-ditetradecanoyl-sn-glycerol 3-phosphate + Phosphatidylglycerol (ditetradecanoyl, n-C14:0) | periplasm | - | - | -
PLIPA1A140pp: Phospholipase A1 (phosphatidate, n-C14:0) (periplasm) | H2O + 1,2-ditetradecanoyl-sn-glycerol 3-phosphate → 2-tetradecanoyl-sn-glycerol 3-phosphate + Tetradecanoate (n-C14:0) | periplasm | 3.1.1.32 | - | -
CLPNS141pp: Cardiolipin synthase (periplasmic, n-C14:1) | 2 Phosphatidylglycerol (ditetradec-7-enoyl, n-C14:1) ⇌ Cardiolipin (tetratetradec-7-enoyl, n-C14:1) + Glycerol | periplasm | - | WP_044942874.1 | -
CLPNH141pp: Cardiolipin hydrolase (periplasm, n-C14:1) | Cardiolipin (tetratetradec-7-enoyl, n-C14:1) + H2O → H+ + 1,2-ditetradec-7-enoyl-sn-glycerol 3-phosphate + Phosphatidylglycerol (ditetradec-7-enoyl, n-C14:1) | periplasm | - | - | -
PLIPA2A141pp: Phospholipase A2 (phosphatidate, n-C14:1) (periplasm) | H2O + 1,2-ditetradec-7-enoyl-sn-glycerol 3-phosphate → 1-tetradec-7-enoyl-sn-glycerol 3-phosphate + H+ + Tetradecenoate (n-C14:1) | periplasm | 3.1.1.4 | - | -
LPLIPAL1A141pp: Lysophospholipase L1 (2-acylglycerophosphotidate, n-C14:1) (periplasm) | 1-tetradec-7-enoyl-sn-glycerol 3-phosphate + H2O → Glycerol 3-phosphate + H+ + Tetradecenoate (n-C14:1) | periplasm | 3.1.1.5 | - | -
CLPNS160pp: Cardiolipin synthase (periplasmic, n-C16:0) | 2 Phosphatidylglycerol (dihexadecanoyl, n-C16:0) ⇌ Cardiolipin (tetrahexadecanoyl, n-C16:0) + Glycerol | periplasm | - | WP_044942874.1 | -
CLPNH160pp: Cardiolipin hydrolase (periplasm, n-C16:0) | Cardiolipin (tetrahexadecanoyl, n-C16:0) + H2O → H+ + 1,2-dihexadecanoyl-sn-glycerol 3-phosphate + Phosphatidylglycerol (dihexadecanoyl, n-C16:0) | periplasm | - | - | -
PAPA160pp: Phosphatidate phosphatase (periplasmic, n-C16:0) | H2O + 1,2-dihexadecanoyl-sn-glycerol 3-phosphate → 1,2-Diacyl-sn-glycerol (dihexadecanoyl, n-C16:0) + Phosphate | periplasm | 3.1.3.4 | - | -
PLIPA2A160pp: Phospholipase A2 (phosphatidate, n-C16:0) (periplasm) | H2O + 1,2-dihexadecanoyl-sn-glycerol 3-phosphate → 1-hexadecanoyl-sn-glycerol 3-phosphate + H+ + Hexadecanoate (n-C16:0) | periplasm | 3.1.1.4 | - | -
LPLIPAL1A160pp: Lysophospholipase L1 (2-acylglycerophosphotidate, n-C16:0) (periplasm) | 1-hexadecanoyl-sn-glycerol 3-phosphate + H2O → Glycerol 3-phosphate + H+ + Hexadecanoate (n-C16:0) | periplasm | 3.1.1.5 | - | -
CLPNS161pp: Cardiolipin synthase (periplasmic, n-C16:1) | 2 Phosphatidylglycerol (dihexadec-9-enoyl, n-C16:1) ⇌ Cardiolipin (tetrahexadec-9-enoyl, n-C16:1) + Glycerol | periplasm | - | WP_044942874.1 | -
CLPNH161pp: Cardiolipin hydrolase (periplasm, n-C16:1) | Cardiolipin (tetrahexadec-9-enoyl, n-C16:1) + H2O → H+ + 1,2-dihexadec-9-enoyl-sn-glycerol 3-phosphate + Phosphatidylglycerol (dihexadec-9-enoyl, n-C16:1) | periplasm | - | - | -
PLIPA1A161pp: Phospholipase A1 (phosphatidate, n-C16:1) (periplasm) | H2O + 1,2-dihexadec-9-enoyl-sn-glycerol 3-phosphate → 2-hexadec-9-enoyl-sn-glycerol 3-phosphate + Hexadecenoate (n-C16:1) | periplasm | - | - | -
CLPNS180pp: Cardiolipin synthase (periplasmic, n-C18:0) | 2 Phosphatidylglycerol (dioctadecanoyl, n-C18:0) ⇌ Cardiolipin (tetraoctadecanoyl, n-C18:0) + Glycerol | periplasm | - | WP_044942874.1 | -
CLPNH180pp: Cardiolipin hydrolase (periplasm, n-C18:0) | Cardiolipin (tetraoctadecanoyl, n-C18:0) + H2O → H+ + 1,2-dioctadecanoyl-sn-glycerol 3-phosphate + Phosphatidylglycerol (dioctadecanoyl, n-C18:0) | periplasm | - | - | -
PAPA180pp: Phosphatidate phosphatase (periplasmic, n-C18:0) | H2O + 1,2-dioctadecanoyl-sn-glycerol 3-phosphate → 1,2-Diacyl-sn-glycerol (dioctadecanoyl, n-C18:0) + Phosphate | periplasm | - | - | -
PLIPA2A180pp: Phospholipase A2 (phosphatidate, n-C18:0) (periplasm) | H2O + 1,2-dioctadecanoyl-sn-glycerol 3-phosphate → 1-octadecanoyl-sn-glycerol 3-phosphate + H+ + Octadecanoate (n-C18:0) | periplasm | 3.1.1.4 | - | -
LPLIPAL1A180pp: Lysophospholipase L1 (2-acylglycerophosphotidate, n-C18:0) (periplasm) | 1-octadecanoyl-sn-glycerol 3-phosphate + H2O → Glycerol 3-phosphate + H+ + Octadecanoate (n-C18:0) | periplasm | 3.1.1.5 | - | -
CLPNS181pp: Cardiolipin synthase (periplasmic, n-C18:1) | 2 Phosphatidylglycerol (dioctadec-11-enoyl, n-C18:1) ⇌ Cardiolipin (tetraoctadec-11-enoyl, n-C18:1) + Glycerol | periplasm | - | WP_044942874.1 | -
CLPNH181pp: Cardiolipin hydrolase (periplasm, n-C18:1) | Cardiolipin (tetraoctadec-11-enoyl, n-C18:1) + H2O → H+ + 1,2-dioctadec-11-enoyl-sn-glycerol 3-phosphate + Phosphatidylglycerol (dioctadec-11-enoyl, n-C18:1) | periplasm | - | - | -
PLIPA2A181pp: Phospholipase A2 (phosphatidate, n-C18:1) (periplasm) | H2O + 1,2-dioctadec-11-enoyl-sn-glycerol 3-phosphate → 1-octadec-11-enoyl-sn-glycerol 3-phosphate + H+ + Octadecenoate (n-C18:1) | periplasm | - | - | -
LPLIPAL1A181pp: Lysophospholipase L1 (2-acylglycerophosphotidate, n-C18:1) (periplasm) | 1-octadec-11-enoyl-sn-glycerol 3-phosphate + H2O → Glycerol 3-phosphate + H+ + Octadecenoate (n-C18:1) | periplasm | - | - | -
PGPP140pp: Phosphatidylglycerol phosphate phosphatase (periplasm, n-C14:0) | H2O + Phosphatidylglycerophosphate (ditetradecanoyl, n-C14:0) → Phosphatidylglycerol (ditetradecanoyl, n-C14:0) + Phosphate | periplasm | - | - | -
PGPP141pp: Phosphatidylglycerol phosphate phosphatase (periplasm, n-C14:1) | H2O + Phosphatidylglycerophosphate (ditetradec-7-enoyl, n-C14:1) → Phosphatidylglycerol (ditetradec-7-enoyl, n-C14:1) + Phosphate | periplasm | - | - | -
PGPP160pp: Phosphatidylglycerol phosphate phosphatase (periplasm, n-C16:0) | H2O + Phosphatidylglycerophosphate (dihexadecanoyl, n-C16:0) → Phosphatidylglycerol (dihexadecanoyl, n-C16:0) + Phosphate | periplasm | 3.1.3.27 | - | -
PGPP161pp: Phosphatidylglycerol phosphate phosphatase (periplasm, n-C16:1) | H2O + Phosphatidylglycerophosphate (dihexadec-9-enoyl, n-C16:1) → Phosphatidylglycerol (dihexadec-9-enoyl, n-C16:1) + Phosphate | periplasm | 3.1.3.27 | - | -
PGPP180pp: Phosphatidylglycerol phosphate phosphatase (periplasm, n-C18:0) | H2O + Phosphatidylglycerophosphate (dioctadecanoyl, n-C18:0) → Phosphatidylglycerol (dioctadecanoyl, n-C18:0) + Phosphate | periplasm | 3.1.3.27 | - | -
PGPP181pp: Phosphatidylglycerol phosphate phosphatase (periplasm, n-C18:1) | H2O + Phosphatidylglycerophosphate (dioctadec-11-enoyl, n-C18:1) → Phosphatidylglycerol (dioctadec-11-enoyl, n-C18:1) + Phosphate | periplasm | 3.1.3.27 | - | -
PLIPA1E140pp: Phospholipase A1 (phosphatidylethanolamine, n-C14:0) (periplasm) | H2O + Phosphatidylethanolamine (ditetradecanoyl, n-C14:0) → 2-Acyl-sn-glycero-3-phosphoethanolamine (n-C14:0) + H+ + Tetradecanoate (n-C14:0) | periplasm | - | - | -
PLIPA1E141pp: Phospholipase A1 (phosphatidylethanolamine, n-C14:1) (periplasm) | H2O + Phosphatidylethanolamine (ditetradec-7-enoyl, n-C14:1) → 2-Acyl-sn-glycero-3-phosphoethanolamine (n-C14:1) + H+ + Tetradecenoate (n-C14:1) | periplasm | - | - | -
PLIPA1E160pp: Phospholipase A1 (phosphatidylethanolamine, n-C16:0) (periplasm) | H2O + Phosphatidylethanolamine (dihexadecanoyl, n-C16:0) → 2-Acyl-sn-glycero-3-phosphoethanolamine (n-C16:0) + H+ + Hexadecanoate (n-C16:0) | periplasm | 3.1.1.32 | - | -
PLIPA1E161pp: Phospholipase A1 (phosphatidylethanolamine, n-C16:1) (periplasm) | H2O + Phosphatidylethanolamine (dihexadec-9enoyl, n-C16:1) → 2-Acyl-sn-glycero-3-phosphoethanolamine (n-C16:1) + H+ + Hexadecenoate (n-C16:1) | periplasm | - | - | -
PLIPA1E180pp: Phospholipase A1 (phosphatidylethanolamine, n-C18:0) (periplasm) | H2O + Phosphatidylethanolamine (dioctadecanoyl, n-C18:0) → 2-Acyl-sn-glycero-3-phosphoethanolamine (n-C18:0) + H+ + Octadecanoate (n-C18:0) | periplasm | 3.1.1.32 | - | -
PLIPA2E120pp: Phospholipase A2 (phosphatidylethanolamine, n-C12:0) (periplasm) | H2O + Phosphatidylethanolamine (didodecanoyl, n-C12:0) → 1-Acyl-sn-glycero-3-phosphoethanolamine (n-C12:0) + Dodecanoate (n-C12:0) + H+ | periplasm | - | - | -
LPLIPAL1E120pp: Lysophospholipase L1 (2-acylglycerophosphoethanolamine, n-C12:0) (periplasm) | 1-Acyl-sn-glycero-3-phosphoethanolamine (n-C12:0) + H2O → Dodecanoate (n-C12:0) + Sn-Glycero-3-phosphoethanolamine + H+ | periplasm | - | - | -

Genes: WP_044941254.1, WP_044937498.1, WP_084171686.1, WP_044942874.1, WP_044943518.1, WP_044945214.1, WP_044948020.1, WP_044942541.1, WP_044947231.1, WP_044939972.1, WP_044939555.1, WP_044948082.1, WP_044947790.1, WP_044947789.1